Riboflavin biosynthesis in Microbacterium esteraromaticum

Class: Cofactor biosynthesis. Proteins placed by automatic annotation (unreviewed entries).

Sub-pathway: 2-hydroxy-3-oxobutyl phosphate from D-ribulose 5-phosphate
Step 1 of 1: 3,4-dihydroxy-2-butanone-4-phosphate synthase (EC 4.1.99.12); GTP cyclohydrolase II (EC 3.5.4.25). Genes: ribA (FM104_06190, A0A1R4J9L1)
  D-ribulose 5-phosphate = (2S)-2-hydroxy-3-oxobutyl phosphate + formate + H(+) [RHEA:18457]
  GTP + 4 H2O = 2,5-diamino-6-hydroxy-4-(5-phosphoribosylamino)-pyrimidine + formate + 2 phosphate + 3 H(+) [RHEA:23704]

Sub-pathway: 5-amino-6-(D-ribitylamino)uracil from GTP
Step 2 of 4: diaminohydroxyphosphoribosylaminopyrimidine deaminase (EC 3.5.4.26); 5-amino-6-(5-phosphoribosylamino)uracil reductase (EC 1.1.1.193). Genes: FM104_06200 (A0A1R4JAM3)
  2,5-diamino-6-hydroxy-4-(5-phosphoribosylamino)-pyrimidine + H2O + H(+) = 5-amino-6-(5-phospho-D-ribosylamino)uracil + NH4(+) [RHEA:21868]
  5-amino-6-(5-phospho-D-ribitylamino)uracil + NADP(+) = 5-amino-6-(5-phospho-D-ribosylamino)uracil + NADPH + H(+) [RHEA:17845]

Sub-pathway: riboflavin from 2-hydroxy-3-oxobutyl phosphate and 5-amino-6-(D-ribitylamino)uracil
Step 1 of 2: 6,7-dimethyl-8-ribityllumazine synthase (EC 2.5.1.78). Genes: ribH (FM104_06185, A0A1R4JAI2)
  (2S)-2-hydroxy-3-oxobutyl phosphate + 5-amino-6-(D-ribitylamino)uracil = 6,7-dimethyl-8-(1-D-ribityl)lumazine + phosphate + 2 H2O + H(+) [RHEA:26152]
